L-isoleucine biosynthesis in Pontibacter ramchanderi

Class: Amino-acid biosynthesis. Proteins placed by automatic annotation (unreviewed entries).

Sub-pathway: 2-oxobutanoate from L-threonine
Step 1 of 1: threonine ammonia-lyase (EC 4.3.1.19). Genes: ilvA (BD749_2728, A0A2N3U820)
  L-threonine = 2-oxobutanoate + NH4(+) [RHEA:22108]

Sub-pathway: L-isoleucine from 2-oxobutanoate
Step 1 of 4: acetolactate synthase (EC 2.2.1.6). Genes: BD749_2731 (A0A2N3U828)
  2 pyruvate + H(+) = (2S)-2-acetolactate + CO2 [RHEA:25249]
Step 3 of 4: dihydroxy-acid dehydratase (EC 4.2.1.9). Genes: ilvD (BD749_2732, A0A2N3U829)
  (2R)-2,3-dihydroxy-3-methylbutanoate = 3-methyl-2-oxobutanoate + H2O [RHEA:24809]
  (2R,3R)-2,3-dihydroxy-3-methylpentanoate = (S)-3-methyl-2-oxopentanoate + H2O [RHEA:27694]
Step 4 of 4: branched-chain-amino-acid transaminase (EC 2.6.1.42). Genes: ilvE (BD749_2733, A0A2N3U827)
  L-isoleucine + 2-oxoglutarate = (S)-3-methyl-2-oxopentanoate + L-glutamate [RHEA:24801]
  L-valine + 2-oxoglutarate = 3-methyl-2-oxobutanoate + L-glutamate [RHEA:24813]
  L-leucine + 2-oxoglutarate = 4-methyl-2-oxopentanoate + L-glutamate [RHEA:18321]
Step 4 of 4: branched-chain-amino-acid transaminase (EC 2.6.1.42). Genes: BD749_1612 (A0A2N3UAS8)
  L-valine + 2-oxoglutarate = 3-methyl-2-oxobutanoate + L-glutamate [RHEA:24813]
  L-leucine + 2-oxoglutarate = 4-methyl-2-oxopentanoate + L-glutamate [RHEA:18321]
  L-isoleucine + 2-oxoglutarate = (S)-3-methyl-2-oxopentanoate + L-glutamate [RHEA:24801]

Not placed at a step:
Other members. Genes: BD749_2729 (A0A2N3U819)
